Gut microbiome atlas model msp_0901: Arginine and proline metabolism
Organism: unclassified Blautia (metagenomic species pangenome msp_0901)
23 reactions.
The model file names no subsystems; reactions are grouped by the subsystem or pathway that their identifiers have in BiGG, VMH, KEGG or MetaCyc, so a group may be only a fragment of its pathway.

reaction | equation | compartment | EC | gene rule | PMID
rxn00405: L-Arginine carboxy-lyase | L-Arginine + H+ → CO2 + Agmatine | cytosol | 4.1.1.19 | - | -
rxn00858: Agmatine amidinohydrolase | H2O + Agmatine → Urea + Putrescine | cytosol | 3.5.3.11 | - | -
rxn00560: Urea:carbon-dioxide ligase (ADP-forming) | ATP + Urea + H2CO3 → ADP + Phosphate + H+ + Allophanate | cytosol | 6.3.4.6 | - | -
rxn00855: Acetyl-CoA:alkane-alpha,omega-diamine N-acetyltransferase | Acetyl-CoA + Putrescine → CoA + H+ + N-Acetylputrescine | cytosol | 2.3.1.57 | - | -
rxn00856: putrescine:2-oxoglutarate aminotransferase | 2-Oxoglutarate + Putrescine ⇌ L-Glutamate + 4-Aminobutanal | cytosol | 2.6.1.29, 2.6.1.82 | - | -
rxn00179: ATP:L-glutamate 5-phosphotransferase | ATP + L-Glutamate + H+ ⇌ ADP + L-Glutamyl 5-phosphate | cytosol | 2.7.2.11 | - | -
rxn00192: Acetyl-CoA:L-glutamate N-acetyltransferase | Acetyl-CoA + L-Glutamate → CoA + H+ + N-Acetyl-L-glutamate | cytosol | 2.3.1.1 | - | -
rxn01636: N2-Acetyl-L-ornithine:L-glutamate N-acetyltransferase | L-Glutamate + N-Acetylornithine ⇌ Ornithine + N-Acetyl-L-glutamate | cytosol | 2.3.1.35 | - | -
rxn00470: L-Ornithine carboxy-lyase | Ornithine + H+ → CO2 + Putrescine | cytosol | 4.1.1.17 | - | -
rxn01019: Carbamoyl-phosphate:L-ornithine carbamoyltransferase | Ornithine + Carbamoylphosphate → Phosphate + 2 H+ + Citrulline | cytosol | 2.1.3.3 | - | -
rxn01917: ATP:N-acetyl-L-glutamate 5-phosphotransferase | ATP + H+ + N-Acetyl-L-glutamate ⇌ ADP + n-acetylglutamyl-phosphate | cytosol | 2.7.2.8 | - | -
rxn02465: N-Acetyl-L-glutamate-5-semialdehyde:NADP+ 5-oxidoreductase | NADP + Phosphate + 2-Acetamido-5-oxopentanoate ⇌ NADPH + n-acetylglutamyl-phosphate | cytosol | 1.2.1.38 | - | -
rxn01637: N2-Acetyl-L-ornithine:2-oxoglutarate aminotransferase | 2-Oxoglutarate + N-Acetylornithine ⇌ L-Glutamate + 2-Acetamido-5-oxopentanoate | cytosol | 2.6.1.11 | - | -
rxn01459: 4-Aminobutyraldehyde:NAD+ oxidoreductase | H2O + NADP + 4-Aminobutanal → NADPH + 2 H+ + GABA | cytosol | 1.2.1.3 | - | -
rxn01851: 4-aminobutanal:NAD+ 1-oxidoreductase | H2O + NAD + 4-Aminobutanal → NADH + 2 H+ + GABA | cytosol | 1.2.1.19, 1.2.1.3 | - | -
rxn00853: N-Carbamoylputrescine amidohydrolase | H2O + 2 H+ + N-Carbamoylputrescine → CO2 + NH3 + Putrescine | cytosol | 3.5.1.53 | - | -
rxn00929: L-Proline:NAD+ 5-oxidoreductase | NAD + L-Proline ⇌ NADH + H+ + 1-Pyrroline-5-carboxylate | cytosol | 1.5.1.2 | - | -
rxn00931: L-Proline:NADP+ 5-oxidoreductase | NADP + L-Proline ⇌ NADPH + H+ + 1-Pyrroline-5-carboxylate | cytosol | 1.5.1.2 | - | -
rxn02281: N-Methylimidazolidine-2,4-dione amidohydrolase (ATP-hydrolysing) | 2 H2O + ATP + N-Methylhydantoin → ADP + Phosphate + 2 H+ + N-Carbamoylsarcosine | cytosol | 3.5.2.14 | - | -
rxn02356: trans-4-Hydroxy-L-proline:NAD+ 5-oxidoreductase | NAD + trans-4-Hydroxy-L-proline ⇌ NADH + H+ + 3-Hydroxy-L-1-pyrroline-5-carboxylate | cytosol | 1.5.1.2, 1.5.1.12 | - | -
rxn02358: trans-4-Hydroxy-L-proline:NADP+ 5-oxidoreductase | NADP + trans-4-Hydroxy-L-proline ⇌ NADPH + H+ + 3-Hydroxy-L-1-pyrroline-5-carboxylate | cytosol | 1.5.1.2, 1.5.1.12 | - | -
rxn03423: N4-Acetylaminobutanal:NAD+ oxidoreductase | H2O + NAD + N4-Acetylaminobutanal → NADH + 2 H+ + 4-Acetamidobutanoate | cytosol | 1.2.1.3 | - | -
rxn05124 | H2O + O2 + gamma-L-Glutamylputrescine → NH3 + H2O2 + gamma-glutamyl-gamma-butyraldehyde | cytosol | 1.4.3.- | - | -